UDP-N-acetyl-alpha-D-glucosamine biosynthesis in Paracoccus alkenifer

Class: Nucleotide-sugar biosynthesis. Proteins placed by automatic annotation (unreviewed entries).

Sub-pathway: UDP-N-acetyl-alpha-D-glucosamine from N-acetyl-alpha-D-glucosamine 1-phosphate
Step 1 of 1: UDP-N-acetylglucosamine diphosphorylase (EC 2.7.7.23); glucosamine-1-phosphate N-acetyltransferase (EC 2.3.1.157). Genes: glmU (SAMN04488075_0678, A0A1H6JW25)
  N-acetyl-alpha-D-glucosamine 1-phosphate + UTP + H(+) = UDP-N-acetyl-alpha-D-glucosamine + diphosphate [RHEA:13509]
  alpha-D-glucosamine 1-phosphate + acetyl-CoA = N-acetyl-alpha-D-glucosamine 1-phosphate + CoA + H(+) [RHEA:13725]
